Organism: Tatumella ptyseos ATCC 33301
Category: Metabolite Pathway / Metabolic
Propagated by homology from SMP0000791

Description
L-Alanine is an essential component of both proteins and Peptidoglycan. Peptidoglycan also contain about three molecules of D-alanine for every L-alanine, comprising of only about 10% of the total alanine synthesized flowing into peptidoglycan. (More info can be found at L-alanine metabolism pathway: PW000788 or SMP0000810) In this pathway, D-amino acid dehydrogenase degrades D-alanine to form pyruvate, pyruvate then serving as a source of carbon for central metabolism. D-alanine can be formed by either biosynthetic alanine racemase or catabolic alanine racemase. D-alanine is required for forming cell wall peptidoglycan (murein). D-alanine is metabolized by ATP driven D-alanine ligase A and B resulting in D-alanyl-D-alanine. This product is incorporated into peptidoglycan biosynthesis.

Proteins
D-alanine--D-alanine ligase; D-amino acid dehydrogenase small subunit; Pyruvate dehydrogenase

Genes in the diagram
ddlA, GTPT_2098, GTPT_3343, ldcA

Compounds and other labels in the diagram
1,6-Anhydrous-N-Acetylmuramyl-tetrapeptide; 1,6-Anhydrous-N-Acetylmuramyl-tripeptide; Adenosine diphosphate; Adenosine triphosphate; Ammonium; an electron-transfer quinone; Aspartate; D-Alanine; D-Alanyl-D-alanine; electron-transfer quinol; L-Alanine;  L-Glutamate; Ornithine; Phosphate; Pyruvic acid; quinol; Quinone; Water

Pathway: D-Alanine Metabolism (SMP0644032)